Protein sumoylation in Ursus americanus

Class: Protein modification. Proteins placed by automatic annotation (unreviewed entries).

Other members. Genes: PIAS2 (A0A452QX01), ENSUAMG00000015301.1 (A0A452RK89), UBA3 (A0A452RVR3), PIAS3 (A0A452S803), PIAS4 (A0A452S9T2)
